Pyridoxal 5'-phosphate salvage in Moraxella porci DSM 25326

Class: Cofactor metabolism. Proteins placed by automatic annotation (unreviewed entries).

Sub-pathway: pyridoxal 5'-phosphate from pyridoxine 5'-phosphate
Step 1 of 1: pyridoxal 5'-phosphate synthase (EC 1.4.3.5). Genes: pdxH (B0681_04835, A0A1T0CSJ7)
  pyridoxine 5'-phosphate + O2 = pyridoxal 5'-phosphate + H2O2 [RHEA:15149]
  pyridoxamine 5'-phosphate + O2 + H2O = pyridoxal 5'-phosphate + H2O2 + NH4(+) [RHEA:15817]
